AMP biosynthesis via de novo pathway in Kribbella turkmenica

Class: Purine metabolism. Proteins placed by automatic annotation (unreviewed entries).

Sub-pathway: AMP from IMP
Step 1 of 2: adenylosuccinate synthase (EC 6.3.4.4). Genes: purA (E1218_23270, A0A4R4WKT4)
  IMP + L-aspartate + GTP = N(6)-(1,2-dicarboxyethyl)-AMP + GDP + phosphate + 2 H(+) [RHEA:15753]
Step 2 of 2: adenylosuccinate lyase (EC 4.3.2.2). Genes: E1218_31560 (A0A4R4WIH5)
  N(6)-(1,2-dicarboxyethyl)-AMP = fumarate + AMP [RHEA:16853]
  (2S)-2-[5-amino-1-(5-phospho-beta-D-ribosyl)imidazole-4-carboxamido]succinate = 5-amino-1-(5-phospho-beta-D-ribosyl)imidazole-4-carboxamide + fumarate [RHEA:23920]
